# Cadherin signaling - Coregonus clupeaformis (lake whitefish) (part 1 of 2)
KEGG pathway cclu04519
Organism: Coregonus clupeaformis (lake whitefish) (Eukaryotes > Animals > Fishes > other Teleostei)
Projected from a reference pathway through KEGG orthologs, so not all of it need apply to this organism.

Interactions and regulation (reference wiring, genes placed by orthology)
The complex of 121549884 [C3ORF10] group (121549884 [C3ORF10], 121556379 [C3ORF10], 121574887 [C3ORF10], 121578519 [C3ORF10]) + nckap1l/121555906 [NCKAP1] + cyfip2 group (cyfip2, cyfip1, 121534189 [CYFIP], 121555526 [CYFIP]) activates arpc5b group (arpc5b, actr3b, arpc2, 121535087 [ARPC5], 121541100 [ARPC5], 121581477 [ARPC5], 121582053 [ARPC5], 121574973 [ARPC4], 121575233 [ARPC4], 121577594 [ARPC4], 121541617 [ARPC3], 121582577 [ARPC3], 121551451 [ARPC1A_B], 121569984 [ARPC1A_B], 121570152 [ARPC1A_B], 121570153 [ARPC1A_B], 121536638 [ACTR3], 121537646 [ACTR3], 121550500 [ACTR3], 121533184 [ACTR2], 121559965 [ACTR2], 121571214 [ACTR2], 121572410 [ACTR2], 123483336 [ACTR2]).
arpc5b group activates 121551186 [ACTB_G1] group (121551186 [ACTB_G1], 121551187 [ACTB_G1], 121555985 [ACTB_G1], 121557560 [ACTB_G1], 121568699 [ACTB_G1], 123487223 [ACTB_G1]).
wnt1 group (wnt1, wnt2ba, wnt5a, wnt5b, 121542307 [WNT16], 121576069 [WNT16], 121543006 [WNT4], 121575947 [WNT4], 121578544 [WNT4], 121586202 [WNT4], 121537401 [WNT1], 121531255 [WNT2], 121531682 [WNT2], 121574897 [WNT2], 121534656 [WNT3], 121547287 [WNT3], 121581538 [WNT3], 121582184 [WNT3], 121538632 [WNT5], 121569974 [WNT5], 121536676 [WNT6], 121551654 [WNT6], 121531725 [WNT7], 121538568 [WNT7], 121540600 [WNT7], 121545399 [WNT7], 121555060 [WNT7], 121578504 [WNT7], 121581585 [WNT7], 121545985 [WNT8], 121545996 [WNT8], 121553552 [WNT8], 121583902 [WNT8], 121536229 [WNT10], 121537402 [WNT10], 121545857 [WNT10], 121551662 [WNT10], 121573581 [WNT11], 121574367 [WNT11], 121579778 [WNT11], 121580351 [WNT11], 121535361 [WNT9], 121551096 [WNT9], 121569555 [WNT9], 121581047 [WNT9]) activates the complex of lrp6 group (lrp6, 121531755 [LRP5_6], 121559280 [LRP5_6], 121576749 [LRP5_6]) + 121550692 [FZD9_10] group (121550692 [FZD9_10], 121564545 [FZD9_10], 121567544 [FZD9_10], 121573920 [FZD9_10], 121579345 [FZD9_10], 121584780 [FZD9_10], 121550560 [FZD2], 121535165 [FZD5_8], 121537062 [FZD5_8], 121549942 [FZD5_8], 121555181 [FZD5_8], 121580873 [FZD5_8], 121582928 [FZD5_8], 121539133 [FZD3], 121545060 [FZD3], 121548620 [FZD3], 121552568 [FZD3], 121540884 [FZD1_7], 121543022 [FZD1_7], 121555147 [FZD1_7], 121585441 [FZD1_7], 123492920 [FZD1_7], 121566814 [FZD4], 121567806 [FZD4], 121543044 [FZD6], 121585996 [FZD6], 123487200 [FZD6]).
The complex of lrp6 group + 121550692 [FZD9_10] group activates dvl2 group (dvl2, 121535071 [DVL], 121538503 [DVL], 121545653 [DVL], 121561687 [DVL], 121567306 [DVL], 121572109 [DVL], 121579726 [DVL], 121580787 [DVL]).
dvl2 group inhibits the complex of 121537086 [GSK3B]/121554634 [GSK3B]/121571637 [GSK3B] + 123483292 [AXIN2] + 121573502 [APC].
cdh2 group (cdh2, cdh23, 121580997 [CDH2], 121580581 [CDH7], 121580940 [CDH12], 121548312 [CDH15], 123485726 [CDH16], 121549972 [CDH18], 121568021 [CDH23], 121559214 [CDH1], 121559224 [CDH1], 121559744 [CDH1], 121559754 [CDH1]) dissociates from 121533839 [CTNND1] and 121542635 [CTNNB1]/121543301 [CTNNB1].
121533839 [CTNND1] activates vav3a group (vav3a, 121535374 [VAV], 121541727 [VAV], 121553916 [VAV], 121569363 [VAV], 121582444 [VAV]).
121533839 [CTNND1] inhibits 121537342 [RHOA] group (121537342 [RHOA], 121538165 [RHOA], 121538399 [RHOA], 121545275 [RHOA], 121545495 [RHOA], 121545542 [RHOA], 121575450 [RHOA], 121578110 [RHOA], 121578369 [RHOA]).
vav3a group activates cdc42 group (cdc42, 121538497 [CDC42], 121542996 [CDC42], 121545645 [CDC42], 121571554 [CDC42], 121575328 [CDC42], 121586201 [CDC42], 121586431 [CDC42]) and rac3b group (rac3b, 121547551 [RAC1], 121551381 [RAC1], 121557115 [RAC1], 121577599 [RAC1], 121551047 [RAC2], 121555849 [RAC2], 121568940 [RAC2], 121551449 [RAC3], 121569982 [RAC3], 121577608 [RAC3]).
121537342 [RHOA] group activates rock2a group (rock2a, 121535371 [ROCK1], 121581060 [ROCK1], 121544787 [ROCK2], 121549116 [ROCK2], 121552529 [ROCK2]).
rock2a group indirectly activates 121542592 [IKBKA] group (121542592 [IKBKA], 121547254 [IKBKA], 121568297 [IKBKA], 121573284 [IKBKB], 121537221 [IKBKG], 121555481 [IKBKG]).
121542592 [IKBKA] group activates 121539482 [NFKBIA] group (121539482 [NFKBIA], 121544745 [NFKBIA], 121552951 [NFKBIA], 121567159 [NFKBIA]) by phosphorylation.
121539482 [NFKBIA] group dissociates from the complex of 121532452 [NFKB1]/121543405 [NFKB1] + 121554756 [RELA]/121571123 [RELA].
121542635 [CTNNB1]/121543301 [CTNNB1] indirectly activates 121542635 [CTNNB1]/121543301 [CTNNB1].
121542635 [CTNNB1]/121543301 [CTNNB1] activates the complex of lef1/121574004 [TCF7]/121579234 [TCF7] + crebbpa group (crebbpa, 121547026 [EP300], 121550901 [EP300], 121551798 [EP300], 121568737 [EP300], 121569037 [EP300], 121576648 [EP300]).
121537086 [GSK3B]/121554634 [GSK3B]/121571637 [GSK3B] inhibits 121542635 [CTNNB1]/121543301 [CTNNB1] by phosphorylation.
123483292 [AXIN2] activates the complex of 121537086 [GSK3B]/121554634 [GSK3B]/121571637 [GSK3B] + 121573502 [APC] + 121544854 [CSNK1A]/123492845 [CSNK1A].
ptk2ba/ptk2bb/121552414 [PTK2B] inhibits rac3b group.
ptk2ba/ptk2bb/121552414 [PTK2B] inhibits 121537086 [GSK3B]/121554634 [GSK3B]/121571637 [GSK3B] by phosphorylation.
121535803 [AJUBA] group (121535803 [AJUBA], 121543014 [AJUBA], 121572189 [AJUBA], 121586023 [AJUBA], 123482968 [AJUBA], 123487510 [AJUBA]) indirectly activates the complex of 121559481 [TEAD]/121578360 [TEAD] + wwtr1/121559720 [YAP1]/121540397 [WWTR1].
121535803 [AJUBA] group inhibits the complex of lats2 group (lats2, 121548987 [LATS1_2], 121552337 [LATS1_2], 121571694 [LATS1_2]) + 121541462 [MOB1]/121582151 [MOB1].
The complex of lats2 group + 121541462 [MOB1]/121582151 [MOB1] inhibits the complex of 121559481 [TEAD]/121578360 [TEAD] + wwtr1/121559720 [YAP1]/121540397 [WWTR1] by phosphorylation.
cdh2 group binds 121542635 [CTNNB1]/121543301 [CTNNB1] and 121533839 [CTNND1].
cdh2 group activates erbb2 group (erbb2, 121535557 [EGFR], 121549646 [EGFR], 121569195 [EGFR], 121581068 [EGFR]), 121530868 [FGFR1] group (121530868 [FGFR1], 121541540 [FGFR1], 121582664 [FGFR1], 121584814 [FGFR1]), met/121531537 [MET], flt4 group (flt4, kdr, 121556107 [FLT4], 121533948 [KDR]), igf1ra/121555650 [IGF1R]/121576630 [IGF1R] and pdgfra group (pdgfra, 121533963 [PDGFRA], 121541959 [PDGFRB], 121544573 [PDGFRB], 121579656 [PDGFRB], 121579850 [PDGFRB]).
121533839 [CTNND1] activates 121560279 [ARHGAP35] group (121560279 [ARHGAP35], 121567386 [ARHGAP35], 121573672 [ARHGAP35], 121579982 [ARHGAP35]).
121560279 [ARHGAP35] group inhibits 121537342 [RHOA] group.
afdna group (afdna, actn1, 121539249 [FMN1], 121538941 [AF6], 121547742 [VCL], 121568268 [VCL], 121576053 [VCL], 121539083 [ACTN1_4], 121564090 [ACTN1_4], 121567522 [ACTN1_4]) binds 121551186 [ACTB_G1] group.
nf2b/nf2a activates the complex of sav1/121544580 [SAV1] + stk3/121556430 [STK3].
The complex of sav1/121544580 [SAV1] + stk3/121556430 [STK3] activates lats2 group by phosphorylation.
121541301 [PCDHD1] group (121541301 [PCDHD1], 121545732 [PCDHD1], 121571027 [PCDHD1], 121579891 [PCDHD1], 121587322 [PCDHD1], 123485938 [PCDHD1], 123486324 [PCDHD1]) inhibits 121548589 [PPP1C] group (121548589 [PPP1C], 121550680 [PPP1C], 121552094 [PPP1C], 121554298 [PPP1C], 121568955 [PPP1C], 121569533 [PPP1C], 121571124 [PPP1C], 121572343 [PPP1C], 121584736 [PPP1C]) and 121542635 [CTNNB1]/121543301 [CTNNB1].
pcdh10b group (pcdh10b, 121532755 [PCDH12_17_18], 121536459 [PCDH12_17_18], 121536460 [PCDH12_17_18], 121541676 [PCDH12_17_18], 121543636 [PCDH12_17_18], 121573283 [PCDH12_17_18]) indirectly activates the complex of 121537086 [GSK3B]/121554634 [GSK3B]/121571637 [GSK3B] + 121573502 [APC] + 121544854 [CSNK1A]/123492845 [CSNK1A].
pcdh10b group activates taok2b group (taok2b, taok3a, 121530783 [TAO], 121542003 [TAO], 121547172 [TAO], 121550358 [TAO], 121559801 [TAO], 121567980 [TAO], 121569777 [TAO], 121573808 [TAO], 121579105 [TAO], 121582359 [TAO]).
pcdh10b group binds cdh2/121580997 [CDH2].
mapk14a group (mapk14a, mapk12a, 121531434 [P38], 121537818 [P38], 121537833 [P38], 121538239 [P38], 121543539 [P38], 121543540 [P38], 121545919 [P38], 121545988 [P38], 121548693 [P38], 121548705 [P38], 121574773 [P38], 121578329 [P38]) activates the complex of cdh2/121580997 [CDH2] + pcdh10b group + taok2b group.
erbb2 group indirectly activates rras group (rras, kras, 121556187 [RRAS2], 121582913 [RRAS2], 123491321 [RRAS2], 121536694 [MRAS], 121555052 [MRAS], 121586955 [MRAS], 121532188 [HRAS], 121576390 [HRAS], 121551578 [KRAS], 121577009 [KRAS], 123482642 [KRAS]).
rras group activates 121538562 [RAF1]/121545408 [RAF1].
121538562 [RAF1]/121545408 [RAF1] activates map2k2b group (map2k2b, map2k2a, 121533527 [MAP2K2], 121581348 [MAP2K2]) by phosphorylation.
map2k2b group activates mapk1 group (mapk1, 121550334 [ERK], 121584339 [ERK], 123491220 [ERK]) by phosphorylation.
pcdh10b group binds the complex of 121549884 [C3ORF10] group + nckap1l/121555906 [NCKAP1] + cyfip2 group.
The complex of 121549884 [C3ORF10] group + nckap1l/121555906 [NCKAP1] + cyfip2 group activates arpc5b group.
121551186 [ACTB_G1] group indirectly activates cdh2/121580997 [CDH2] and gabra6a group (gabra6a, gabra4, gabra1, gabrd, gabrg1, 121539586 [GABRR], 121534288 [GABRA], 121541690 [GABRA], 121541809 [GABRA], 121544798 [GABRA], 121545698 [GABRA], 121546269 [GABRA], 121574022 [GABRA], 121530948 [GABRB], 121539431 [GABRB], 121538444 [GABRD], 121534184 [GABRG], 121545210 [GABRG], 121574025 [GABRG], 121553732 [GABRP], 121582704 [GABRP], 121541808 [GABRQ]).
pcdh10b group binds gabra6a group.
121541584 [ERBIN]/121582614 [ERBIN] inhibits shoc2.
shoc2 activates rras group.
121575831 [PKP1]/121578711 [PKP1] inhibits the complex of ywhae1 group (ywhae1, ywhag2, ywhag1, 121538598 [YWHAB_Q_Z], 121539397 [YWHAB_Q_Z], 121545087 [YWHAB_Q_Z], 121545354 [YWHAB_Q_Z], 121552201 [YWHAB_Q_Z], 121555775 [YWHAB_Q_Z], 121566827 [YWHAB_Q_Z], 121575623 [YWHAB_Q_Z], 121585963 [YWHAB_Q_Z], 123492065 [YWHAB_Q_Z], 121537605 [YWHAE], 121567461 [YWHAE], 123492149 [YWHAE], 121541748 [YWHAG_H], 121567943 [YWHAG_H], 121574093 [YWHAG_H], 121582418 [YWHAG_H]) + wwtr1/121559720 [YAP1]/121540397 [WWTR1].
121532223 [PCDH15] group (121532223 [PCDH15], 121547347 [PCDH15], 121553438 [PCDH15], 121570887 [PCDH15]) binds cdh23/121568021 [CDH23].
cdh23/121568021 [CDH23] binds 121531199 [USH1C] group (121531199 [USH1C], 121540707 [USH1C], 121548043 [USH1G], 121551607 [USH1G], 123481372 [USH1G]).
121531199 [USH1C] group binds myo1f group (myo1f, myo1d, myo1ea, myo1g, myo1ha, 121537004 [MYO1], 121540292 [MYO1], 121543284 [MYO1], 121546993 [MYO1], 121550748 [MYO1], 121555069 [MYO1], 121563202 [MYO1], 121567464 [MYO1], 121573670 [MYO1], 121573800 [MYO1], 121579983 [MYO1], 121582352 [MYO1], 123481453 [MYO1], 121537772 [MYO7A], 121568157 [MYO7A], 123482768 [MYO7A], 123492152 [MYO7A]).
cdh23/121568021 [CDH23] binds 121532223 [PCDH15] group.
121532223 [PCDH15] group binds the complex of lhfpl4b group (lhfpl4b, lhfpl2a, 121531547 [LHFPL], 121537823 [LHFPL], 121537923 [LHFPL], 121541558 [LHFPL], 121545917 [LHFPL], 121566863 [LHFPL], 121574116 [LHFPL], 121575750 [LHFPL], 121577384 [LHFPL], 121578621 [LHFPL], 121578705 [LHFPL], 121579068 [LHFPL], 121579693 [LHFPL], 123484731 [LHFPL], 123491626 [LHFPL]) + tmie/121581053 [TMIE] + tmc5 group (tmc5, tmc4, tmc1, tmc2b, 121533057 [TMC], 121533058 [TMC], 121533059 [TMC], 121534290 [TMC], 121534291 [TMC], 121534293 [TMC], 121542207 [TMC], 121568713 [TMC], 121582956 [TMC], 121584100 [TMC], 123486355 [TMC], 123488334 [TMC], 123492628 [TMC]) + 121531453 [CIB2]/121583602 [CIB2].
wnt1 group activates the complex of lrp6 group + 121550692 [FZD9_10] group.
The complex of lrp6 group + 121550692 [FZD9_10] group indirectly activates 121542635 [CTNNB1]/121543301 [CTNNB1].
121542635 [CTNNB1]/121543301 [CTNNB1] activates the complex of lef1/121574004 [TCF7]/121579234 [TCF7] + crebbpa group.
121532965 [DSG2] binds the complex of pkp3a/121575831 [PKP1]/121578711 [PKP1] + 121535308 [DSP].
121532965 [DSG2] indirectly activates 121552232 [GJA1] and scn3b group (scn3b, scn12aa, scn5lab, 121567339 [SCN3B], 121560265 [SCN1B], 121563282 [SCN1B], 121563771 [SCN1B], 121571375 [SCN1B], 121586274 [SCN1B], 121586275 [SCN1B], 123484519 [SCN1B], 121567086 [SCN4B], 121567398 [SCN4B], 121573677 [SCN4B], 121579980 [SCN4B], 121549653 [SCN5A]).
The complex of pkp3a/121575831 [PKP1]/121578711 [PKP1] + 121535308 [DSP] binds vimr2 group (vimr2, vim, 121532994 [KRT1], 121532995 [KRT1], 121533983 [KRT1], 121534045 [KRT1], 121534047 [KRT1], 121534048 [KRT1], 121556386 [KRT1], 121569472 [KRT1], 121570204 [KRT1], 121579549 [DES], 121557247 [VIM], 121573432 [VIM], 121582718 [VIM]).
celsr3 group (celsr3, 121537237 [CELSR3], 121575298 [CELSR2], 121577655 [CELSR2], 121532051 [CELSR1], 121540697 [CELSR1], 121554850 [CELSR1], 121581258 [CELSR1]) binds the complex of celsr3 group + 121536274 [VANGL]/123483327 [VANGL].
fat1a group (fat1a, fat1b, 121538809 [FAT1_3], 121567775 [FAT1_3]) binds rerea group (rerea, rereb, 121546156 [RERE], 121578188 [RERE]), nckap1l group (nckap1l, cyfip2, cyfip1, 121555906 [NCKAP1], 121534189 [CYFIP], 121555526 [CYFIP], 121549884 [C3ORF10], 121556379 [C3ORF10], 121574887 [C3ORF10], 121578519 [C3ORF10]) and enah group (enah, 121548866 [ENAH], 121558635 [VASP], 121568036 [VASP], 121573992 [VASP], 121580122 [VASP]).
121536274 [VANGL]/123483327 [VANGL] activates 121552555 [PRICKLE].
wnt5a group (wnt5a, wnt5b, 121538632 [WNT5], 121569974 [WNT5], 121573581 [WNT11], 121574367 [WNT11], 121579778 [WNT11], 121580351 [WNT11]) activates the complex of celsr3 group + 121550692 [FZD9_10] group.
The complex of celsr3 group + 121550692 [FZD9_10] group activates the complex of dvl2 group + ankrd6a/ankrd6b/121549025 [ANKRD6].
The complex of dvl2 group + ankrd6a/ankrd6b/121549025 [ANKRD6] activates daam2 group (daam2, daam1a, 121539490 [DAAM], 121552884 [DAAM]).
The complex of dvl2 group + ankrd6a/ankrd6b/121549025 [ANKRD6] indirectly activates rac3b group.
daam2 group dissociates from 121537342 [RHOA] group.
121537342 [RHOA] group indirectly activates mapk10 group (mapk10, 121539343 [JNK], 121541973 [JNK], 121544682 [JNK], 121547071 [JNK], 121553311 [JNK], 121568416 [JNK], 121582737 [JNK]).
rac3b group indirectly activates mapk10 group.

Genes
121531255: protein Wnt-2-like [K00182]
121531682: protein Wnt-2 [K00182]
121574897: protein Wnt-2b-A-like [K00182]
wnt2ba (121578373): wingless-type MMTV integration site family, member 2Ba [K00182]
121534656: protein Wnt-3a [K00312]
121547287: proto-oncogene Wnt-3 [K00312]
121581538: protein Wnt-3a [K00312]
121582184: proto-oncogene Wnt-3-like [K00312]
121543006: protein Wnt-4-like [K00408]
121575947: protein Wnt-4a [K00408]
121578544: protein Wnt-4a-like [K00408]
121586202: protein Wnt-4-like [K00408]
121538632: protein Wnt-5a-like [K00444]
wnt5a (121546086): protein Wnt-5a [K00444]
wnt5b (121553644): protein Wnt-5b [K00444]
121569974: LOW QUALITY PROTEIN: protein Wnt-5b [K00444]
121536676: protein Wnt-6 [K00445]
121551654: protein Wnt-6-like [K00445]
121531725: protein Wnt-7b [K00572]
121538568: protein Wnt-7a [K00572]
121540600: protein Wnt-7b isoform X1 [K00572]
121545399: protein Wnt-7a [K00572]
121555060: protein Wnt-7b-like [K00572]
121578504: protein Wnt-7a-like [K00572]
121581585: protein Wnt-7b-like [K00572]
121545985: protein Wnt-8-like [K00714]
121545996: protein Wnt-8a-like [K00714]
121553552: protein Wnt-8b-like [K00714]
121583902: protein Wnt-8b [K00714]
121535361: protein Wnt-9a-like [K01064]
121551096: protein Wnt-9b-like [K01064]
121569555: protein Wnt-9b [K01064]
121581047: protein Wnt-9a [K01064]
121536229: protein Wnt-10a-like [K01357]
121537402: protein Wnt-10b-like [K01357]
121545857: protein Wnt-10b-like [K01357]
121551662: protein Wnt-10a [K01357]
121573581: protein Wnt-11 [K01384]
121574367: protein Wnt-11-like [K01384]
121579778: protein Wnt-11-like isoform X1 [K01384]
121580351: protein Wnt-11-like [K01384]
121542307: protein Wnt-16-like [K01558]
121576069: protein Wnt-16 [K01558]
121573502: adenomatous polyposis coli protein-like isoform X1 [K02085]
121542635: catenin beta 1 [K02105]
121543301: catenin beta 1 [K02105]
121550560: frizzled-2 [K02235]
121539133: frizzled-3-like [K02329]
121545060: frizzled-3-like isoform X1 [K02329]
121548620: frizzled-3-like [K02329]
121552568: frizzled-3-like [K02329]
121535071: segment polarity protein dishevelled homolog DVL-3 [K02353]
121538503: segment polarity protein dishevelled homolog DVL-1 isoform X1 [K02353]
121545653: segment polarity protein dishevelled homolog DVL-1-like isoform X1 [K02353]
dvl2 (121554282): LOW QUALITY PROTEIN: segment polarity protein dishevelled homolog DVL-2 [K02353]
121561687: segment polarity protein dishevelled homolog DVL-3-like [K02353]
121567306: segment polarity protein dishevelled homolog DVL-3-like isoform X4 [K02353]
121572109: segment polarity protein dishevelled homolog DVL-2-like isoform X1 [K02353]
121579726: segment polarity protein dishevelled homolog DVL-2 isoform X1 [K02353]
121580787: segment polarity protein dishevelled homolog DVL-3-like isoform X1 [K02353]
121566814: frizzled-4-like [K02354]
121567806: frizzled-4 [K02354]
121535165: frizzled-8-like [K02375]
121537062: frizzled-5-like [K02375]
121549942: frizzled-8 [K02375]
121555181: frizzled-5-like [K02375]
121580873: frizzled-8-like [K02375]
121582928: frizzled-5-like [K02375]
121543044: LOW QUALITY PROTEIN: frizzled-6 [K02376]
121585996: frizzled-6 [K02376]
123487200: LOW QUALITY PROTEIN: frizzled-6-like [K02376]
121540884: frizzled-7-A-like [K02432]
121543022: frizzled-1-like [K02432]
121555147: frizzled-7-A [K02432]
121585441: frizzled-1-like [K02432]
123492920: LOW QUALITY PROTEIN: frizzled-1-like [K02432]
121532452: nuclear factor NF-kappa-B p105 subunit [K02580]
121543405: nuclear factor NF-kappa-B p105 subunit [K02580]
121574004: lymphoid enhancer-binding factor 1 isoform X1 [K02620]
121579234: lymphoid enhancer-binding factor 1-like isoform X1 [K02620]
121532188: GTPase HRas [K02833]
121576390: GTPase HRas [K02833]
121550692: frizzled-10-like [K02842]
121564545: frizzled-9 [K02842]
121567544: frizzled-9-like [K02842]
121573920: frizzled-9-like [K02842]
121579345: frizzled-9 [K02842]
121584780: frizzled-10 [K02842]
121531755: low-density lipoprotein receptor-related protein 5-like isoform X2 [K03068]
121559280: LOW QUALITY PROTEIN: low-density lipoprotein receptor-related protein 6-like [K03068]
lrp6 (121563376): LOW QUALITY PROTEIN: low-density lipoprotein receptor-related protein 6 [K03068]
121576749: LOW QUALITY PROTEIN: low-density lipoprotein receptor-related protein 5 [K03068]
121537086: glycogen synthase kinase-3 beta isoform X1 [K03083; EC 2.7.11.26]
121554634: glycogen synthase kinase-3 beta isoform X1 [K03083; EC 2.7.11.26]
121571637: glycogen synthase kinase-3 beta isoform X1 [K03083; EC 2.7.11.26]
121537401: protein Wnt-1-like [K03209]
wnt1 (121546749): protein Wnt-1 [K03209]
121535557: epidermal growth factor receptor [K04361; EC 2.7.10.1]
121549646: melanoma receptor tyrosine-protein kinase isoform X1 [K04361; EC 2.7.10.1]
121569195: melanoma receptor tyrosine-protein kinase-like [K04361; EC 2.7.10.1]
121581068: epidermal growth factor receptor [K04361; EC 2.7.10.1]
121530868: fibroblast growth factor receptor 1-A isoform X1 [K04362; EC 2.7.10.1]
121541540: fibroblast growth factor receptor 1-A-like [K04362; EC 2.7.10.1]
121582664: fibroblast growth factor receptor 1-A-like [K04362; EC 2.7.10.1]
121584814: fibroblast growth factor receptor 1-A isoform X1 [K04362; EC 2.7.10.1]
121533963: platelet-derived growth factor receptor alpha-like [K04363; EC 2.7.10.1]
pdgfra (121540157): platelet-derived growth factor receptor alpha [K04363; EC 2.7.10.1]
121538562: RAF proto-oncogene serine/threonine-protein kinase-like isoform X1 [K04366; EC 2.7.11.1]
121545408: RAF proto-oncogene serine/threonine-protein kinase isoform X1 [K04366; EC 2.7.11.1]
121533527: dual specificity mitogen-activated protein kinase kinase 2 [K04369; EC 2.7.12.2]
map2k2b (121535511): dual specificity mitogen-activated protein kinase kinase 2b [K04369; EC 2.7.12.2]
map2k2a (121540361): dual specificity mitogen-activated protein kinase kinase 2a [K04369; EC 2.7.12.2]
121581348: dual specificity mitogen-activated protein kinase kinase 2 [K04369; EC 2.7.12.2]
mapk1 (121530742): mitogen-activated protein kinase 1 [K04371; EC 2.7.11.24]
121550334: mitogen-activated protein kinase 1 [K04371; EC 2.7.11.24]
121584339: mitogen-activated protein kinase 1 [K04371; EC 2.7.11.24]
123491220: mitogen-activated protein kinase 1-like [K04371; EC 2.7.11.24]
123483292: axin-2-like [K04385]
121547551: ras-related C3 botulinum toxin substrate 1 [K04392]
121551381: ras-related C3 botulinum toxin substrate 1-like isoform X1 [K04392]
121557115: ras-related C3 botulinum toxin substrate 1-like isoform X1 [K04392]
121577599: ras-related C3 botulinum toxin substrate 1 [K04392]
121538497: cell division control protein 42 homolog isoform X1 [K04393]
121542996: cell division control protein 42 homolog [K04393]
121545645: cell division control protein 42 homolog isoform X1 [K04393]
121571554: cell division control protein 42 homolog [K04393]
121575328: cell division control protein 42 homolog isoform X1 [K04393]
cdc42 (121577683): cell division control protein 42 homolog [K04393]
121586201: cell division control protein 42 homolog [K04393]
121586431: cell division control protein 42 homolog [K04393]
stk3 (121555490): serine/threonine-protein kinase 3 isoform X1 [K04412]
121556430: serine/threonine-protein kinase 3 isoform X1 [K04412]
121530783: serine/threonine-protein kinase TAO3 isoform X2 [K04429; EC 2.7.11.1]
121542003: LOW QUALITY PROTEIN: serine/threonine-protein kinase TAO1-like [K04429; EC 2.7.11.1]
121547172: serine/threonine-protein kinase TAO2-like isoform X1 [K04429; EC 2.7.11.1]
121550358: serine/threonine-protein kinase TAO2 isoform X1 [K04429; EC 2.7.11.1]
121559801: serine/threonine-protein kinase TAO1 [K04429; EC 2.7.11.1]
121567980: serine/threonine-protein kinase TAO1 [K04429; EC 2.7.11.1]
121569777: serine/threonine-protein kinase TAO2 isoform X1 [K04429; EC 2.7.11.1]
taok2b (121572614): serine/threonine-protein kinase TAO2 isoform X1 [K04429; EC 2.7.11.1]
121573808: serine/threonine-protein kinase TAO3 [K04429; EC 2.7.11.1]
121579105: serine/threonine-protein kinase TAO1-B-like isoform X1 [K04429; EC 2.7.11.1]
121582359: serine/threonine-protein kinase TAO3 [K04429; EC 2.7.11.1]
taok3a (121585207): serine/threonine-protein kinase TAO3 isoform X1 [K04429; EC 2.7.11.1]
121539343: mitogen-activated protein kinase 8 isoform X1 [K04440; EC 2.7.11.24]
121541973: mitogen-activated protein kinase 9 [K04440; EC 2.7.11.24]
121544682: mitogen-activated protein kinase 9-like isoform X1 [K04440; EC 2.7.11.24]
121547071: mitogen-activated protein kinase 8 isoform X1 [K04440; EC 2.7.11.24]
121553311: mitogen-activated protein kinase 8 isoform X1 [K04440; EC 2.7.11.24]
121568416: mitogen-activated protein kinase 8 isoform X1 [K04440; EC 2.7.11.24]
mapk10 (121573400): mitogen-activated protein kinase 10 isoform X1 [K04440; EC 2.7.11.24]
121582737: mitogen-activated protein kinase 10 isoform X1 [K04440; EC 2.7.11.24]
121531434: mitogen-activated protein kinase 12-like [K04441; EC 2.7.11.24]
121537818: mitogen-activated protein kinase 14A-like isoform X1 [K04441; EC 2.7.11.24]
121537833: mitogen-activated protein kinase 14A isoform X1 [K04441; EC 2.7.11.24]
121538239: mitogen-activated protein kinase 13 isoform X1 [K04441; EC 2.7.11.24]
121543539: mitogen-activated protein kinase 12-like isoform X1 [K04441; EC 2.7.11.24]
121543540: mitogen-activated protein kinase 11-like [K04441; EC 2.7.11.24]
mapk14a (121545911): mitogen-activated protein kinase 14A isoform X1 [K04441; EC 2.7.11.24]
121545919: mitogen-activated protein kinase 12-like isoform X1 [K04441; EC 2.7.11.24]
121545988: mitogen-activated protein kinase 13-like [K04441; EC 2.7.11.24]
121548693: mitogen-activated protein kinase 11 isoform X1 [K04441; EC 2.7.11.24]
121548705: mitogen-activated protein kinase 12 isoform X1 [K04441; EC 2.7.11.24]
121574773: mitogen-activated protein kinase 14A [K04441; EC 2.7.11.24]
mapk12a (121576985): mitogen-activated protein kinase 12 [K04441; EC 2.7.11.24]
121578329: mitogen-activated protein kinase 14A [K04441; EC 2.7.11.24]
121542592: inhibitor of nuclear factor kappa-B kinase subunit alpha-like isoform X1 [K04467; EC 2.7.11.10]
121547254: inhibitor of nuclear factor kappa-B kinase subunit alpha [K04467; EC 2.7.11.10]
121568297: inhibitor of nuclear factor kappa-B kinase subunit alpha isoform X1 [K04467; EC 2.7.11.10]
lef1 (121580693): lymphoid enhancer-binding factor 1 [K04492]
121547026: E1A/CREB-binding protein [K04498; EC 2.3.1.48]
